Pathway: Phenylalanine, tyrosine and tryptophan biosynthesis - Paracoccus aestuarii
KEGG pathway paex00400
Organism: Paracoccus aestuarii (Prokaryotes > Bacteria > Alphaproteobacteria > Paracoccus)
Projected from a reference pathway through KEGG orthologs, so not all of it need apply to this organism.
Class: Metabolism > Amino acid metabolism

Shikimate pathway, phosphoenolpyruvate + erythrose-4P => chorismate (module M00022, complete in this genome):
1) Phosphoenolpyruvate + D-Erythrose 4-phosphate => 2-Dehydro-3-deoxy-D-arabino-heptonate 7-phosphate. Phosphoenolpyruvate + D-Erythrose 4-phosphate + H2O <=> 2-Dehydro-3-deoxy-D-arabino-heptonate 7-phosphate + Orthophosphate (R01826, EC 2.5.1.54). Catalysed by 3-deoxy-7-phosphoheptulonate synthase: JHW48_11100.
2) 2-Dehydro-3-deoxy-D-arabino-heptonate 7-phosphate => 3-Dehydroquinate. 2-Dehydro-3-deoxy-D-arabino-heptonate 7-phosphate <=> 3-Dehydroquinate + Orthophosphate (R03083, EC 4.2.3.4). Catalysed by 3-dehydroquinate synthase: JHW48_11060.
3) 3-Dehydroquinate <=> 3-Dehydroshikimate. 3-Dehydroquinate <=> 3-Dehydroshikimate + H2O (R03084, EC 4.2.1.10). Catalysed by 3-dehydroquinate dehydratase II: aroQ (JHW48_01890), JHW48_11930.
4) 3-Dehydroshikimate <=> Shikimate. Shikimate + NADP+ <=> 3-Dehydroshikimate + NADPH + H+ (R02413, EC 1.1.1.25). Catalysed by shikimate dehydrogenase: JHW48_00235.
5) Shikimate => Shikimate 3-phosphate. ATP + Shikimate <=> ADP + Shikimate 3-phosphate (R02412, EC 2.7.1.71). Catalysed by shikimate kinase: JHW48_11065.
6) Shikimate 3-phosphate <=> 5-O-(1-Carboxyvinyl)-3-phosphoshikimate. Phosphoenolpyruvate + Shikimate 3-phosphate <=> Orthophosphate + 5-O-(1-Carboxyvinyl)-3-phosphoshikimate (R03460, EC 2.5.1.19). Catalysed by 3-phosphoshikimate 1-carboxyvinyltransferase: aroA (JHW48_09875).
7) 5-O-(1-Carboxyvinyl)-3-phosphoshikimate => Chorismate. 5-O-(1-Carboxyvinyl)-3-phosphoshikimate <=> Chorismate + Orthophosphate (R01714, EC 4.2.3.5). Catalysed by chorismate synthase: aroC (JHW48_01235).

Tryptophan biosynthesis, chorismate => tryptophan (module M00023, complete in this genome):
1) Chorismate => Anthranilate. Chorismate + Ammonia <=> Anthranilate + Pyruvate + H2O (R00985, EC 4.1.3.27). Catalysed by anthranilate synthase component I: JHW48_09775; anthranilate synthase component II: JHW48_09790. Alternatively: Chorismate + L-Glutamine <=> Anthranilate + Pyruvate + L-Glutamate (R00986, EC 4.1.3.27). Catalysed by anthranilate synthase component I: JHW48_09775; anthranilate synthase component II: JHW48_09790.
2) Anthranilate <=> N-(5-Phospho-D-ribosyl)anthranilate. N-(5-Phospho-D-ribosyl)anthranilate + Diphosphate <=> Anthranilate + 5-Phospho-alpha-D-ribose 1-diphosphate (R01073, EC 2.4.2.18). Catalysed by anthranilate phosphoribosyltransferase: trpD (JHW48_09795).
3) N-(5-Phospho-D-ribosyl)anthranilate <=> 1-(2-Carboxyphenylamino)-1-deoxy-D-ribulose 5-phosphate (R03509, EC 5.3.1.24). Catalysed by phosphoribosylanthranilate isomerase: JHW48_08030.
4) 1-(2-Carboxyphenylamino)-1-deoxy-D-ribulose 5-phosphate <=> Indoleglycerol phosphate. 1-(2-Carboxyphenylamino)-1-deoxy-D-ribulose 5-phosphate <=> Indoleglycerol phosphate + CO2 + H2O (R03508, EC 4.1.1.48). Catalysed by indole-3-glycerol phosphate synthase: trpC (JHW48_09805).
5) Indoleglycerol phosphate <=> L-Tryptophan. L-Serine + Indoleglycerol phosphate <=> L-Tryptophan + D-Glyceraldehyde 3-phosphate + H2O (R02722, EC 4.2.1.20). Catalysed by tryptophan synthase alpha chain: JHW48_08220; tryptophan synthase beta chain: trpB (JHW48_10785).

Phenylalanine biosynthesis, chorismate => phenylpyruvate => phenylalanine (module M00024, partly present):
1) Chorismate <=> Prephenate (R01715, EC 5.4.99.5). Catalysed by chorismate mutase: JHW48_12310.
2) Prephenate => Phenylpyruvate. Prephenate <=> Phenylpyruvate + H2O + CO2 (R01373, EC 4.2.1.51). Catalysed by prephenate dehydratase: JHW48_10540.
3) Phenylpyruvate <=> L-Phenylalanine. L-Phenylalanine + 2-Oxoglutarate <=> Phenylpyruvate + L-Glutamate (R00694, EC 2.6.1.1, 2.6.1.9). Catalysed by aspartate aminotransferase: JHW48_06790; aspartate aminotransferase: JHW48_13850; histidinol-phosphate aminotransferase: JHW48_02045, JHW48_05675.

Further reactions:
  Prephenate <=> 3-(4-Hydroxyphenyl)pyruvate. Prephenate + NAD+ <=> 3-(4-Hydroxyphenyl)pyruvate + CO2 + NADH + H+ (R01728, EC 1.3.1.12). Catalysed by cyclohexadieny/prephenate dehydrogenase: JHW48_05670.
  3-(4-Hydroxyphenyl)pyruvate <=> L-Tyrosine. L-Tyrosine + 2-Oxoglutarate <=> 3-(4-Hydroxyphenyl)pyruvate + L-Glutamate (R00734, EC 2.6.1.1, 2.6.1.9). Catalysed by aspartate aminotransferase: JHW48_06790; aspartate aminotransferase: JHW48_13850; histidinol-phosphate aminotransferase: JHW48_02045, JHW48_05675.
  L-Arogenate => L-Tyrosine. L-Arogenate + NAD+ <=> L-Tyrosine + CO2 + NADH + H+ (R00732, EC 1.3.1.43). Catalysed by cyclohexadieny/prephenate dehydrogenase: JHW48_05670.
  L-Arogenate => L-Phenylalanine. L-Arogenate <=> L-Phenylalanine + H2O + CO2 (R00691, EC 4.2.1.51). Catalysed by prephenate dehydratase: JHW48_10540.
  3-Dehydroshikimate => 3,4-Dihydroxybenzoate. 3-Dehydroshikimate <=> 3,4-Dihydroxybenzoate + H2O (R01627, EC 4.2.1.118). Catalysed by 3-dehydroshikimate dehydratase: JHW48_17340.
  Shikimate <=> 3-Dehydroshikimate. Shikimate + PQQ <=> 3-Dehydroshikimate + PQQH2 (R02415, EC 1.1.5.8). Catalysed by quinate dehydrogenase (quinone): JHW48_15610.
  Shikimate <=> 3-Dehydroshikimate. Shikimate + NAD+ <=> 3-Dehydroshikimate + NADH + H+ (R06847, EC 1.1.1.24). Catalysed by quinate/shikimate dehydrogenase (NAD+): JHW48_17335.
  Indoleglycerol phosphate <=> Indole. Indoleglycerol phosphate <=> Indole + D-Glyceraldehyde 3-phosphate (R02340, EC 4.2.1.20). Catalysed by tryptophan synthase alpha chain: JHW48_08220; tryptophan synthase beta chain: trpB.
  Indole => L-Tryptophan. L-Serine + Indole <=> L-Tryptophan + H2O (R00674, EC 4.2.1.20). Catalysed by tryptophan synthase alpha chain: JHW48_08220; tryptophan synthase beta chain: trpB.
  Quinate <=> 3-Dehydroquinate. Quinate + NAD+ <=> 3-Dehydroquinate + NADH + H+ (R01872, EC 1.1.1.24). Catalysed by quinate/shikimate dehydrogenase (NAD+): JHW48_17335.
  Quinate <=> 3-Dehydroquinate. Quinate + PQQ <=> PQQH2 + 3-Dehydroquinate (R01873, EC 1.1.5.8). Catalysed by quinate dehydrogenase (quinone): JHW48_15610.

Modules complete in this genome:
  Shikimate pathway, phosphoenolpyruvate + erythrose-4P => chorismate (M00022)
  Tryptophan biosynthesis, chorismate => tryptophan (M00023)
